# Vesicle trafficking > post-Golgi trafficking > target membrane fusion > membrane fusion complexes > Qc-type SNARE components > Bs14-group component

Organism: Secale cereale
Source: MapMan bin assignment (PLAZA 5.0)

Genes assigned to this bin (1):
- GWHGASIY034325

Identifier: 22.3.5.1.4.4
Parent bin: Vesicle trafficking > post-Golgi trafficking > target membrane fusion > membrane fusion complexes > Qc-type SNARE components
